Phospholipid metabolism in Idiomarina aquatica

Class: Lipid metabolism. Proteins placed by automatic annotation (unreviewed entries).

Member: acyl phosphate:glycerol-3-phosphate acyltransferase (EC 2.3.1.275). Genes: plsY (DEU29_10784, A0A4R6P5W7)
  an acyl phosphate + sn-glycerol 3-phosphate = a 1-acyl-sn-glycero-3-phosphate + phosphate [RHEA:34075]
Member: phosphate acyltransferase (EC 2.3.1.274). Genes: plsX (DEU29_101331, A0A4R6PU32)
  a fatty acyl-[ACP] + phosphate = an acyl phosphate + holo-[ACP] [RHEA:42292]
